Ligand: NRP1
Organism: Macaca mulatta

Receptors in cell-cell communication lists:
- NRP1: listed by ConnectomeDB2025; inferred from the human pair; PMID 15695515